ADP-L-glycero-beta-D-manno-heptose biosynthesis in Nitratifractor salsuginis DSM 16511

Class: Nucleotide-sugar biosynthesis. Proteins placed by automatic annotation (unreviewed entries).

Sub-pathway: ADP-L-glycero-beta-D-manno-heptose from D-glycero-beta-D-manno-heptose 7-phosphate
Step 3 of 4: D-glycero-beta-D-manno-heptose 1-phosphate adenylyltransferase (EC 2.7.7.70); D-glycero-beta-D-manno-heptose-7-phosphate kinase (EC 2.7.1.167). Genes: hldE (Nitsa_1426, E6WZN4)
  D-glycero-beta-D-manno-heptose 1-phosphate + ATP + H(+) = ADP-D-glycero-beta-D-manno-heptose + diphosphate [RHEA:27465]
  D-glycero-beta-D-manno-heptose 7-phosphate + ATP = D-glycero-beta-D-manno-heptose 1,7-bisphosphate + ADP + H(+) [RHEA:27473]
